Nitrogen metabolism - Bifidobacterium pseudolongum
KEGG pathway bpsp00910
Organism: Bifidobacterium pseudolongum (Prokaryotes > Bacteria > Actinomycetota > Bifidobacterium)
Genes are placed on KEGG's reference pathway by orthology. The organism may not use every step.
Class: Metabolism > Energy metabolism

## Reactions
* Ammonia => L-Glutamine. ATP + L-Glutamate + Ammonia <=> ADP + Orthophosphate + L-Glutamine (R00253, EC 6.3.1.2). Catalysed by glutamine synthetase: AH67_06580, AH67_03825.
* L-Glutamate <=> Ammonia. L-Glutamate + NADP+ + H2O <=> 2-Oxoglutarate + Ammonia + NADPH + H+ (R00248, EC 1.4.1.13, 1.4.1.4). Catalysed by glutamate dehydrogenase (NADP+): AH67_00050; glutamate synthase (NADPH) large chain: AH67_04810; glutamate synthase (NADPH) small chain: gltD (AH67_04805).
* L-Glutamine => L-Glutamate. 2 L-Glutamate + NADP+ <=> L-Glutamine + 2-Oxoglutarate + NADPH + H+ (R00114, EC 1.4.1.13). Catalysed by glutamate synthase (NADPH) large chain: AH67_04810; glutamate synthase (NADPH) small chain: gltD.
* CO2 => HCO3-. HCO3- + H+ <=> CO2 + H2O (R10092, EC 4.2.1.1). Catalysed by carbonic anhydrase: AH67_00255.
